L-methionine biosynthesis via de novo pathway in Ruminococcus callidus ATCC 27760

Class: Amino-acid biosynthesis. Proteins placed by automatic annotation (unreviewed entries).

Sub-pathway: L-homoserine from L-aspartate
Step 1 of 3: aspartate kinase (EC 2.7.2.4). Genes: RUMCAL_02668 (U2JY00)
  L-aspartate + ATP = 4-phospho-L-aspartate + ADP [RHEA:23776]
Step 3 of 3: homoserine dehydrogenase (EC 1.1.1.3). Genes: RUMCAL_03108 (U2LNG2)
  L-homoserine + NADP(+) = L-aspartate 4-semialdehyde + NADPH + H(+) [RHEA:15761]

Sub-pathway: L-methionine from L-homocysteine (MetH route)
Step 1 of 1: methionine synthase (EC 2.1.1.13). Genes: RUMCAL_02156 (U2M379)
  (6S)-5-methyl-5,6,7,8-tetrahydrofolate + L-homocysteine = (6S)-5,6,7,8-tetrahydrofolate + L-methionine [RHEA:11172]

Sub-pathway: O-acetyl-L-homoserine from L-homoserine
Step 1 of 1: homoserine O-acetyltransferase (EC 2.3.1.31). Genes: metAA (RUMCAL_00487, U2MCW7)
  L-homoserine + acetyl-CoA = O-acetyl-L-homoserine + CoA [RHEA:13701]

Not placed at a step:
Other members. Genes: RUMCAL_00840 (U2MBS7)
